One subsystem of 16bestgem Pythium ultimum, a genome-scale metabolic model of Globisporangium ultimum: 5 reactions and 43 genes.

1. 2,3,4-saturated fatty acyl-CoA synthetase
   a 2,3,4-saturated fatty acid + coenzyme A + ATP → a 2,3,4-saturated fatty acyl CoA + diphosphate + AMP  (cytosol)
   Genes: (PYU1_T000067 and PYU1_T003221) or (PYU1_T008755) or (PYU1_T005908) or (PYU1_T009179) or (PYU1_T000067) or (PYU1_T014494 and PYU1_T014493 and PYU1_T014497 and PYU1_T014500 and PYU1_T014491) or (PYU1_T005908 and PYU1_T000067 and PYU1_T003221)

2. acyl-CoA oxidase (octadecanoyl-CoA), peroxisomal
   a 2,3,4-saturated fatty acyl CoA + dioxygen → a (2E)-2-enoyl-CoA + hydrogen peroxide  (cytosol)
   Genes: (PYU1_T005215) or (PYU1_T011174) or (PYU1_T002988) or (PYU1_T012839) or (PYU1_T006783 and PYU1_T006798 and PYU1_T006791 and PYU1_T006797 and PYU1_T006790) or (PYU1_T010506) or (PYU1_T006783 and PYU1_T006798 and PYU1_T006791 and PYU1_T006797 and PYU1_T002988 and PYU1_T006790) or (PYU1_T006787)

3. enoyl-CoA hydratase
   a (2E)-2-enoyl-CoA + H2O → a 2,3,4-saturated (3S)-3-hydroxyacyl-CoA  (cytosol)
   Genes: (PYU1_T006826) or (PYU1_T013640 and PYU1_T013639) or (PYU1_T013722) or (PYU1_T014816) or (PYU1_T004540) or (PYU1_T014891) or (PYU1_T008406) or (PYU1_T012895) or (PYU1_T001827) or (PYU1_T003937) or (PYU1_T004540 and PYU1_T001827 and PYU1_T006826)

4. (S)-3-hydroxyacyl-CoA:NAD+ oxidoreductase
   a 2,3,4-saturated (3S)-3-hydroxyacyl-CoA + NAD+ → a 2,3,4-saturated 3-oxoacyl-CoA + NADH + H+  (cytosol)
   Genes: (PYU1_T014816) or (PYU1_T011048) or (PYU1_T013722) or (PYU1_T005265) or (PYU1_T014891) or (PYU1_T002328) or (PYU1_T008355) or (PYU1_T011487) or (PYU1_T004492) or (PYU1_T005562) or (PYU1_T012585)

5. 2-methylacetoacetyl-CoA thiolase [misleading]
   a 2,3,4-saturated 3-oxoacyl-CoA + coenzyme A → a 2,3,4-saturated fatty acyl CoA + acetyl-CoA  (cytosol)
   Genes: (PYU1_T011174) or (PYU1_T013722) or (PYU1_T014816) or (PYU1_T011370) or (PYU1_T012585) or (PYU1_T012991) or (PYU1_T005713 and PYU1_T012991)

Subsystem: fatty acid beta-oxidation VI (peroxisome)